Cytoskeleton organisation > actin and tubulin folding > post-CCT Tubulin folding pathway > TFC tubulin folding cofactors
Eragrostis curvula, MapMan bin assignment (PLAZA 5.0)

Identifier: 20.3.3.1
Parent bin: Cytoskeleton organisation > actin and tubulin folding > post-CCT Tubulin folding pathway
Child terms with annotated genes: Cytoskeleton organisation > actin and tubulin folding > post-CCT Tubulin folding pathway > TFC tubulin folding cofactors > cofactor (TFC-A) (1); Cytoskeleton organisation > actin and tubulin folding > post-CCT Tubulin folding pathway > TFC tubulin folding cofactors > cofactor (TFC-B) (1); Cytoskeleton organisation > actin and tubulin folding > post-CCT Tubulin folding pathway > TFC tubulin folding cofactors > cofactor (TFC-C) (2); Cytoskeleton organisation > actin and tubulin folding > post-CCT Tubulin folding pathway > TFC tubulin folding cofactors > cofactor (TFC-D) (1); Cytoskeleton organisation > actin and tubulin folding > post-CCT Tubulin folding pathway > TFC tubulin folding cofactors > cofactor (TFC-E) (1)

Cytoskeleton organisation > actin and tubulin folding > post-CCT Tubulin folding pathway > TFC tubulin folding cofactors > cofactor (TFC-A) (1):
EJB05_19215

Cytoskeleton organisation > actin and tubulin folding > post-CCT Tubulin folding pathway > TFC tubulin folding cofactors > cofactor (TFC-B) (1):
EJB05_40309

Cytoskeleton organisation > actin and tubulin folding > post-CCT Tubulin folding pathway > TFC tubulin folding cofactors > cofactor (TFC-C) (2):
EJB05_48394, EJB05_53477

Cytoskeleton organisation > actin and tubulin folding > post-CCT Tubulin folding pathway > TFC tubulin folding cofactors > cofactor (TFC-D) (1):
EJB05_23765

Cytoskeleton organisation > actin and tubulin folding > post-CCT Tubulin folding pathway > TFC tubulin folding cofactors > cofactor (TFC-E) (1):
EJB05_34510
